16S rRNA modification in Marvinbryantia formatexigens DSM 14469

Genome GCF_025148285.1 (Clostridia); 10 of 16 orthologous groups present.

- RsmA, 16S rRNA A1518 and A1519 N6-dimethyltransferase RsmA/KsgA/DIM1 (COG0030; EC 2.1.1.182): NQ534_RS03930 (WP_006862263.1, 1892 aa), NQ534_RS07200 (WP_006863617.1, 298 aa)
  adenosine(1518)/adenosine(1519) in 16S rRNA + 4 S-adenosyl-L-methionine = N(6)-dimethyladenosine(1518)/N(6)-dimethyladenosine(1519) in 16S rRNA + 4 S-adenosyl-L-homocysteine + 4 H(+)
- RsmB, 16S rRNA C967 or C1407 C5-methylase, RsmB/RsmF family (COG0144; EC 2.1.1.176): NQ534_RS09310 (WP_040784302.1, 553 aa), NQ534_RS15545 (WP_040783926.1, 451 aa), NQ534_RS19960 (WP_242655346.1, 531 aa)
  cytidine(967) in 16S rRNA + S-adenosyl-L-methionine = 5-methylcytidine(967) in 16S rRNA + S-adenosyl-L-homocysteine + H(+)
- RsmD, 16S rRNA G966 N2-methylase RsmD (COG0742; EC 2.1.1.171): NQ534_RS19985 (WP_006861918.1, 188 aa)
  guanosine(966) in 16S rRNA + S-adenosyl-L-methionine = N(2)-methylguanosine(966) in 16S rRNA + S-adenosyl-L-homocysteine + H(+)
- RsmE, 16S rRNA U1498 N3-methylase RsmE (COG1385; EC 2.1.1.193): NQ534_RS17625 (WP_006862540.1, 246 aa)
  uridine(1498) in 16S rRNA + S-adenosyl-L-methionine = N(3)-methyluridine(1498) in 16S rRNA + S-adenosyl-L-homocysteine + H(+)
- RsmG, 16S rRNA G527 N7-methylase RsmG (COG0357; EC 2.1.1.170): NQ534_RS09820 (WP_242655413.1, 224 aa)
  guanosine(527) in 16S rRNA + S-adenosyl-L-methionine = N(7)-methylguanosine(527) in 16S rRNA + S-adenosyl-L-homocysteine
- RmsH, 16S rRNA C1402 N4-methylase RsmH (COG0275; EC 2.1.1.199): NQ534_RS08305 (WP_040782143.1, 190 aa), NQ534_RS15605 (WP_006862697.1, 312 aa)
  cytidine(1402) in 16S rRNA + S-adenosyl-L-methionine = N(4)-methylcytidine(1402) in 16S rRNA + S-adenosyl-L-homocysteine + H(+)
- RsmI, 16S rRNA C1402 (ribose-2'-O) methylase RsmI (COG0313; EC 2.1.1.198): NQ534_RS09110 (WP_040781917.1, 280 aa)
  cytidine(1402) in 16S rRNA + S-adenosyl-L-methionine = 2'-O-methylcytidine(1402) in 16S rRNA + S-adenosyl-L-homocysteine + H(+)
- RimM, 16S rRNA maturation factor RimM (COG0806): NQ534_RS19040 (WP_006861176.1, 168 aa)
- RsuA, 16S rRNA U516 or 23S rRNA U2605 pseudouridylate synthase RsuA (COG1187; EC 5.4.99.19): NQ534_RS19955 (WP_006861924.1, 250 aa), NQ534_RS20355 (WP_040783070.1, 258 aa)
  uridine(516) in 16S rRNA = pseudouridine(516) in 16S rRNA
- YbeY, 16S rRNA maturation RNase YbeY (COG0319): NQ534_RS19510 (WP_006861075.1, 167 aa)
Not found in this genome: RsmC (COG2813), IMP4 (COG2136), Nop10 (COG2260), Tsr3 (COG2042), GAR1 (COG3277), RlmE (COG0293)
